MapMan bin: Solute transport > carrier-mediated transport > MFS superfamily > DHA-1 family
Species: Lotus japonicus
Database: MapMan bin assignment (MapMan store resource 543)
Identifier: 24.2.2.2
Parent bin: Solute transport > carrier-mediated transport > MFS superfamily
Child terms with annotated genes: Solute transport > carrier-mediated transport > MFS superfamily > DHA-1 family > metal chelator transporter (ZIF/TOM) (8); Solute transport > carrier-mediated transport > MFS superfamily > DHA-1 family > metal chelator transporter (TCR) (3); Solute transport > carrier-mediated transport > MFS superfamily > DHA-1 family > phosphate transporter (PHT5) (2)

Solute transport > carrier-mediated transport > MFS superfamily > DHA-1 family > metal chelator transporter (ZIF/TOM) (8):
- lotjagi1g1v0613200
- lotjagi1g1v0614000
- lotjagi3g1v0101600
- lotjagi3g1v0101900
- lotjagi3g1v0102200
- lotjagi3g1v0309300
- lotjagi3g1v0309500
- lotjagi3g1v0309800

Solute transport > carrier-mediated transport > MFS superfamily > DHA-1 family > metal chelator transporter (TCR) (3):
lotjagi5g1v0267200, lotjagi1g1v0432400, lotjagi5g1v0351000

Solute transport > carrier-mediated transport > MFS superfamily > DHA-1 family > phosphate transporter (PHT5) (2):
- lotjagi1g1v0471200
- lotjagi2g1v0138800
